Pathway: Phenylalanine metabolism - Piliocolobus tephrosceles (Ugandan red Colobus)
KEGG pathway pteh00360
Organism: Piliocolobus tephrosceles (Ugandan red Colobus) (Eukaryotes > Animals > Mammals > Primates)
The steps and any description are KEGG's general ones. This genome's genes are matched to them by orthology.
Class: Metabolism > Amino acid metabolism

Reactions
Phenylpyruvate <=> L-Phenylalanine. L-Phenylalanine + 2-Oxoglutarate <=> Phenylpyruvate + L-Glutamate (R00694, EC 2.6.1.1, 2.6.1.5). Catalysed by tyrosine aminotransferase: TAT (111541218); aspartate aminotransferase, cytoplasmic: GOT1L1 (111544171), GOT1 (111538782); aspartate aminotransferase, mitochondrial: GOT2 (111541309), 111533313.
Phenylpyruvate => 2-Hydroxyphenylacetate. Phenylpyruvate + Oxygen <=> 2-Hydroxyphenylacetate + CO2 (R01372, EC 1.13.11.27). Catalysed by 4-hydroxyphenylpyruvate dioxygenase: HPD (113219533).
Phenylacetaldehyde <=> Phenylacetic acid. Phenylacetaldehyde + NAD+ + H2O <=> Phenylacetic acid + NADH + H+ (R02536, EC 1.2.1.5). Catalysed by aldehyde dehydrogenase (NAD(P)+): ALDH3A1 (111528836), ALDH3B1 (111522453), ALDH3B2 (111522439).
Phenylacetaldehyde <=> Phenylacetic acid. Phenylacetaldehyde + NADP+ + H2O <=> Phenylacetic acid + NADPH + H+ (R02537, EC 1.2.1.5). Catalysed by aldehyde dehydrogenase (NAD(P)+): ALDH3A1, ALDH3B1, ALDH3B2.
Phenylpyruvate <=> 2-Hydroxy-3-phenylpropenoate (R01378, EC 5.3.2.1). Catalysed by phenylpyruvate tautomerase: MIF (111522035).
L-Phenylalanine => Phenylpyruvate. L-Phenylalanine + H2O + Oxygen <=> Phenylpyruvate + Ammonia + Hydrogen peroxide (R00689, EC 1.4.3.2). Catalysed by L-amino-acid oxidase: IL4I1 (111520078).
L-Phenylalanine => Phenethylamine. L-Phenylalanine <=> Phenethylamine + CO2 (R00699, EC 4.1.1.28). Catalysed by aromatic-L-amino-acid/L-tryptophan decarboxylase: DDC (111555708).
Phenethylamine <=> Phenylacetaldehyde. Phenethylamine + Oxygen + H2O <=> Phenylacetaldehyde + Ammonia + Hydrogen peroxide (R02613, EC 1.4.3.21, 1.4.3.4). Catalysed by monoamine oxidase: 111536409, MAOB (111536420); primary-amine oxidase: AOC2 (111537345), AOC3 (111534130).
L-Phenylalanine => L-Tyrosine. Tetrahydrobiopterin + L-Phenylalanine + Oxygen <=> Dihydrobiopterin + L-Tyrosine + H2O (R01795, EC 1.14.16.1). Catalysed by phenylalanine-4-hydroxylase: PAH (111524073).

Compounds on the reference map, across all species
Pyruvate; Acetyl-CoA; Succinate; L-Phenylalanine; L-Tyrosine; Acetaldehyde; Succinyl-CoA; Fumarate; Phenylpyruvate; trans-Cinnamate; Benzoyl-CoA; Phenylacetyl-CoA; 2-Hydroxy-2,4-pentadienoate; Phenylacetaldehyde; 4-Hydroxyphenylacetate; 3-(2-Hydroxyphenyl)propanoate; trans-2-Hydroxycinnamate; alpha-Oxo-benzeneacetic acid; 3-Oxoadipyl-CoA; D-Phenylalanine; 2-Phenylacetamide; 2-Hydroxy-3-phenylpropenoate; N-Acetyl-L-phenylalanine; 4-Hydroxy-2-oxopentanoate; 3-(2,3-Dihydroxyphenyl)propanoate; Phenylacetylglutamine; 2-Hydroxy-6-oxonona-2,4-diene-1,9-dioate; Phenethylamine; 3-Hydroxyphenylacetate; Phenylacetylglycine; Phenyllactate; Phenylpropanoate; 2-Hydroxyphenylacetate; Phenylethyl alcohol; 2,6-Dihydroxyphenylacetate; Phenylacetic acid; 3-(3-Hydroxyphenyl)propanoic acid; cis-3-(Carboxy-ethyl)-3,5-cyclo-hexadiene-1,2-diol; trans-3-Hydroxycinnamate; cis-3-(3-Carboxyethenyl)-3,5-cyclohexadiene-1,2-diol; trans-2,3-Dihydroxycinnamate; 2-Hydroxy-6-ketononatrienedioate; 5-Carboxy-2-pentenoyl-CoA; (3S)-3-Hydroxyadipyl-CoA; Phenylglyoxylyl-CoA; 3-Oxo-5,6-dehydrosuberyl-CoA; 3-Oxo-5,6-dehydrosuberyl-CoA semialdehyde; 2-Oxepin-2(3H)-ylideneacetyl-CoA; 2-(1,2-Epoxy-1,2-dihydrophenyl)acetyl-CoA

Related pathways
Glycolysis / Gluconeogenesis; Citrate cycle (TCA cycle); Tyrosine metabolism; Phenylalanine, tyrosine and tryptophan biosynthesis
